Tyrosine metabolism - Oceanobacillus jeddahense
KEGG pathway ojd00350
Organism: Oceanobacillus jeddahense (Prokaryotes > Bacteria > Bacilli > Oceanobacillus)
Derived from the reference map by orthology, which does not show that the pathway is active here.
Only part of this genome's gene assignments is listed here.
Class: Metabolism > Amino acid metabolism

## Reactions
* L-Tyrosine <=> 3-(4-Hydroxyphenyl)pyruvate. L-Tyrosine + 2-Oxoglutarate <=> 3-(4-Hydroxyphenyl)pyruvate + L-Glutamate (R00734, EC 2.6.1.9). Catalysed by histidinol-phosphate aminotransferase: hisC (NP439_05255), hisC (NP439_12870).
* 4-Hydroxyphenylacetate => 3,4-Dihydroxyphenylacetate. 4-Hydroxyphenylacetate + Oxygen + NADH + H+ <=> 3,4-Dihydroxyphenylacetate + NAD+ + H2O (R02698, EC 1.14.14.9). Catalysed by FAD reductase [NAD(P)H]: NP439_16250.
* Succinate semialdehyde => Succinate. Succinate semialdehyde + NAD+ + H2O <=> Succinate + NADH + H+ (R00713, EC 1.2.1.16). Catalysed by succinate-semialdehyde dehydrogenase / glutarate-semialdehyde dehydrogenase: NP439_17110, NP439_17555.
* Succinate semialdehyde => Succinate. Succinate semialdehyde + NADP+ + H2O <=> Succinate + NADPH + H+ (R00714, EC 1.2.1.16, 1.2.1.79). Catalysed by succinate-semialdehyde dehydrogenase / glutarate-semialdehyde dehydrogenase: NP439_17110, NP439_17555.
* 3-Hydroxyphenylacetate => 3,4-Dihydroxyphenylacetate. 3-Hydroxyphenylacetate + Oxygen + NADH + H+ <=> 3,4-Dihydroxyphenylacetate + NAD+ + H2O (R03299, EC 1.14.14.9). Catalysed by FAD reductase [NAD(P)H]: NP439_16250.
* 3,4-Dihydroxyphenylethyleneglycol <=> 3,4-Dihydroxymandelaldehyde. 3,4-Dihydroxyphenylethyleneglycol + NAD+ <=> 3,4-Dihydroxymandelaldehyde + NADH + H+ (R04880, EC 1.1.1.1). Catalysed by alcohol dehydrogenase: NP439_07100.
